MapMan bin: External stimuli response > light > UV-A/blue light > cryptochrome-mediated photoperception
Species: Daucus carota
Database: MapMan bin assignment (PLAZA 5.0)
Identifier: 26.1.2.1
Parent bin: External stimuli response > light > UV-A/blue light
Child terms with annotated genes: External stimuli response > light > UV-A/blue light > cryptochrome-mediated photoperception > cryptochrome photoreceptor (CRY) (5); External stimuli response > light > UV-A/blue light > cryptochrome-mediated photoperception > transcriptional regulator (CIB) (19); External stimuli response > light > UV-A/blue light > cryptochrome-mediated photoperception > cryptochrome-signalling inhibitor (BIC) (3)

External stimuli response > light > UV-A/blue light > cryptochrome-mediated photoperception > cryptochrome photoreceptor (CRY) (5):
DCAR_008737, DCAR_024248, DCAR_024253, DCAR_027315, DCAR_030962

External stimuli response > light > UV-A/blue light > cryptochrome-mediated photoperception > transcriptional regulator (CIB) (19):
DCAR_021411 DCAR_026090 DCAR_011357 DCAR_024117 DCAR_007211 DCAR_021549 DCAR_020069 DCAR_023730 DCAR_001572 DCAR_004752 DCAR_031077 DCAR_015144 DCAR_007515 DCAR_012684 DCAR_013568 DCAR_022979 DCAR_026259 DCAR_026671 DCAR_026740

External stimuli response > light > UV-A/blue light > cryptochrome-mediated photoperception > cryptochrome-signalling inhibitor (BIC) (3):
- DCAR_013383
- DCAR_020751
- DCAR_009161
